MapMan bin: RNA processing > pre-mRNA splicing > U2-type-intron-specific major spliceosome > U2 small nuclear ribonucleoprotein particle (snRNP)
Species: Hordeum vulgare
Database: MapMan bin assignment (PLAZA 5.0)
Identifier: 16.2.1.2
Parent bin: RNA processing > pre-mRNA splicing > U2-type-intron-specific major spliceosome
Child terms with annotated genes: RNA processing > pre-mRNA splicing > U2-type-intron-specific major spliceosome > U2 small nuclear ribonucleoprotein particle (snRNP) > protein factor (U2A) (1); RNA processing > pre-mRNA splicing > U2-type-intron-specific major spliceosome > U2 small nuclear ribonucleoprotein particle (snRNP) > snRNP-associated protein (SR140) (2); RNA processing > pre-mRNA splicing > U2-type-intron-specific major spliceosome > U2 small nuclear ribonucleoprotein particle (snRNP) > U2AF pre-RNA splicing auxiliary factor heterodimer (6); RNA processing > pre-mRNA splicing > U2-type-intron-specific major spliceosome > U2 small nuclear ribonucleoprotein particle (snRNP) > protein factor (U2B) (1); RNA processing > pre-mRNA splicing > U2-type-intron-specific major spliceosome > U2 small nuclear ribonucleoprotein particle (snRNP) > splicing factor 3A complex (3); RNA processing > pre-mRNA splicing > U2-type-intron-specific major spliceosome > U2 small nuclear ribonucleoprotein particle (snRNP) > splicing factor 3B complex (7); RNA processing > pre-mRNA splicing > U2-type-intron-specific major spliceosome > U2 small nuclear ribonucleoprotein particle (snRNP) > pre-mRNA splicing factor (PHF5) (2); RNA processing > pre-mRNA splicing > U2-type-intron-specific major spliceosome > U2 small nuclear ribonucleoprotein particle (snRNP) > pre-mRNA splicing factor (SPF30) (1); RNA processing > pre-mRNA splicing > U2-type-intron-specific major spliceosome > U2 small nuclear ribonucleoprotein particle (snRNP) > pre-mRNA splicing factor (SPF31) (1); RNA processing > pre-mRNA splicing > U2-type-intron-specific major spliceosome > U2 small nuclear ribonucleoprotein particle (snRNP) > pre-mRNA splicing factor (SFPS/DRT111) (1); RNA processing > pre-mRNA splicing > U2-type-intron-specific major spliceosome > U2 small nuclear ribonucleoprotein particle (snRNP) > pre-mRNA splicing factor (SF1) (1)

RNA processing > pre-mRNA splicing > U2-type-intron-specific major spliceosome > U2 small nuclear ribonucleoprotein particle (snRNP) > protein factor (U2A) (1):
- Horvu_MOREX_5H01G733200

RNA processing > pre-mRNA splicing > U2-type-intron-specific major spliceosome > U2 small nuclear ribonucleoprotein particle (snRNP) > snRNP-associated protein (SR140) (2):
Horvu_MOREX_1H01G311200, Horvu_MOREX_6H01G195900

RNA processing > pre-mRNA splicing > U2-type-intron-specific major spliceosome > U2 small nuclear ribonucleoprotein particle (snRNP) > U2AF pre-RNA splicing auxiliary factor heterodimer (6):
Horvu_MOREX_1H01G565900, Horvu_MOREX_3H01G360500, Horvu_MOREX_4H01G188500, Horvu_MOREX_4H01G231900, Horvu_MOREX_5H01G428000, Horvu_MOREX_5H01G536100

RNA processing > pre-mRNA splicing > U2-type-intron-specific major spliceosome > U2 small nuclear ribonucleoprotein particle (snRNP) > protein factor (U2B) (1):
Horvu_MOREX_4H01G300600

RNA processing > pre-mRNA splicing > U2-type-intron-specific major spliceosome > U2 small nuclear ribonucleoprotein particle (snRNP) > splicing factor 3A complex (3):
Horvu_MOREX_3H01G678000 Horvu_MOREX_4H01G339100 Horvu_MOREX_3H01G373600

RNA processing > pre-mRNA splicing > U2-type-intron-specific major spliceosome > U2 small nuclear ribonucleoprotein particle (snRNP) > splicing factor 3B complex (7):
- Horvu_MOREX_1H01G240700
- Horvu_MOREX_1H01G505100
- Horvu_MOREX_1H01G531900
- Horvu_MOREX_5H01G660200
- Horvu_MOREX_6H01G125500
- Horvu_MOREX_6H01G139300
- Horvu_MOREX_6H01G592300

RNA processing > pre-mRNA splicing > U2-type-intron-specific major spliceosome > U2 small nuclear ribonucleoprotein particle (snRNP) > pre-mRNA splicing factor (PHF5) (2):
Horvu_MOREX_7H01G532800 Horvu_MOREX_2H01G680300

RNA processing > pre-mRNA splicing > U2-type-intron-specific major spliceosome > U2 small nuclear ribonucleoprotein particle (snRNP) > pre-mRNA splicing factor (SPF30) (1):
Horvu_MOREX_7H01G440200

RNA processing > pre-mRNA splicing > U2-type-intron-specific major spliceosome > U2 small nuclear ribonucleoprotein particle (snRNP) > pre-mRNA splicing factor (SPF31) (1):
- Horvu_MOREX_4H01G341600

RNA processing > pre-mRNA splicing > U2-type-intron-specific major spliceosome > U2 small nuclear ribonucleoprotein particle (snRNP) > pre-mRNA splicing factor (SFPS/DRT111) (1):
- Horvu_MOREX_3H01G095000

RNA processing > pre-mRNA splicing > U2-type-intron-specific major spliceosome > U2 small nuclear ribonucleoprotein particle (snRNP) > pre-mRNA splicing factor (SF1) (1):
Horvu_MOREX_2H01G414600
